Malonyl-CoA biosynthesis in Moorena producens 3L

Class: Lipid metabolism. Proteins placed by automatic annotation (unreviewed entries).

Sub-pathway: malonyl-CoA from acetyl-CoA
Step 1 of 1: biotin carboxylase (EC 6.3.4.14). Genes: LYNGBM3L_36550 (F4XV01)
  N(6)-biotinyl-L-lysyl-[protein] + hydrogencarbonate + ATP = N(6)-carboxybiotinyl-L-lysyl-[protein] + ADP + phosphate + H(+) [RHEA:13501]
Step 1 of 1: acetyl-CoA carboxytransferase (EC 2.1.3.15). Genes: accA (LYNGBM3L_11300, F4XKD3), accD (LYNGBM3L_49880, F4XY14)
  N(6)-carboxybiotinyl-L-lysyl-[protein] + acetyl-CoA = N(6)-biotinyl-L-lysyl-[protein] + malonyl-CoA [RHEA:54728]
